Sesquiterpenoid and triterpenoid biosynthesis - Bradyrhizobium septentrionale
KEGG pathway bsep00909
Organism: Bradyrhizobium septentrionale (Prokaryotes > Bacteria > Alphaproteobacteria > Bradyrhizobium)
The steps and any description are KEGG's general ones. This genome's genes are matched to them by orthology.
Class: Metabolism > Metabolism of terpenoids and polyketides

[Reactions]
* Squalene <=> Diploptene (R07322, EC 5.4.99.17). Catalysed by squalene-hopene/tetraprenyl-beta-curcumene cyclase: shc (HAP48_0030900).
* Squalene => Diplopterol. Squalene + H2O <=> Diplopterol (R07323, EC 4.2.1.129). Catalysed by squalene-hopene/tetraprenyl-beta-curcumene cyclase: shc.
